Regulon: AT2G20110 targets
Species: Arabidopsis thaliana
Database: PlantRegMap
Family: CPP
Product: Tesmin/TSO1-like CXC domain-containing protein
Method: promoter motif matches that lie in conserved elements or pass the FunTFBS conservation filter

Targets with a functional binding site (FunTFBS) (16):
AT1G78740, AT3G26240, AT4G04880, B73, ATCTH, HIS4, PER4, HCF243, SMP2, AT1G12990, AT1G54930, GRF2, FRS2, AT3G24690, AT4G38070, AT4G37110

Targets with a motif in a conserved element (36):
ACC2, ACR8, AT1G10690, AT1G16445, AT1G17490, AT1G19490, AT1G52320, AT2G21380, AT2G33793, AT2G34990, AT3G03060, AT3G15548, AT3G15550, AT3G52440, AT4G13370, AT4G26488, AT4G28405, AT5G07810, AT5G18700, AT5G18710, AT5G66950, AT5G67350, CDKB2;2, CHX20, CPK31,
FBS4, FUT6, GATA7, IOS1, IQD7, LOX3, LRR XI-23, PGA4, RSW10, SC3, WEE1
